Organism: Martinezella multihospitum. Proteins placed by automatic annotation (unreviewed entries).

Sub-pathway: cob(II)yrinate a,c-diamide from precorrin-2 (aerobic route)
Step 9 of 10: hydrogenobyrinic acid a,c-diamide synthase (glutamine-hydrolyzing) (EC 6.3.5.9). Genes: cobB (GA0061103_6190, A0A1C3WSS9)
  hydrogenobyrinate + 2 L-glutamine + 2 ATP + 2 H2O = hydrogenobyrinate a,c-diamide + 2 L-glutamate + 2 ADP + 2 phosphate + 2 H(+) [RHEA:12544]

Sub-pathway: adenosylcobalamin from cob(II)yrinate a,c-diamide
Step 2 of 7: corrinoid adenosyltransferase (EC 2.5.1.17). Genes: GA0061103_6183 (A0A1C3WSR0), GA0061103_6958 (A0A1C3X2R8)
  2 cob(II)alamin + reduced [electron-transfer flavoprotein] + 2 ATP = 2 adenosylcob(III)alamin + 2 triphosphate + oxidized [electron-transfer flavoprotein] + 3 H(+) [RHEA:28671]
  2 cob(II)yrinate a,c diamide + reduced [electron-transfer flavoprotein] + 2 ATP = 2 adenosylcob(III)yrinate a,c-diamide + 2 triphosphate + oxidized [electron-transfer flavoprotein] + 3 H(+) [RHEA:11528]
Step 5 of 7: adenosylcobinamide-phosphate guanylyltransferase (EC 2.7.7.62); adenosylcobinamide kinase (EC 2.7.1.156). Genes: GA0061103_6179 (A0A1C3WSV6)
  adenosylcob(III)inamide phosphate + GTP + H(+) = adenosylcob(III)inamide-GDP + diphosphate [RHEA:22712]
  adenosylcob(III)inamide + ATP = adenosylcob(III)inamide phosphate + ADP + H(+) [RHEA:15769]
  adenosylcob(III)inamide + GTP = adenosylcob(III)inamide phosphate + GDP + H(+) [RHEA:15765]
Step 7 of 7: adenosylcobinamide-GDP ribazoletransferase (EC 2.7.8.26). Genes: cobS (GA0061103_6231, A0A1C3WTC2)
  alpha-ribazole 5'-phosphate + adenosylcob(III)inamide-GDP = adenosylcob(III)alamin 5'-phosphate + GMP + H(+) [RHEA:23560]
  alpha-ribazole + adenosylcob(III)inamide-GDP = adenosylcob(III)alamin + GMP + H(+) [RHEA:16049]

Not placed at a step:
Member: threonine-phosphate decarboxylase (EC 4.1.1.81). Genes: GA0061103_6191 (A0A1C3WTG4)
  O-phospho-L-threonine + H(+) = (R)-1-aminopropan-2-yl phosphate + CO2 [RHEA:11492]
Other members. Genes: GA0061103_1672 (A0A1C3U7R5), GA0061103_1671 (A0A1C3U7S2), GA0061103_1673 (A0A1C3U7T2), GA0061103_1674 (A0A1C3U7T8), GA0061103_1675 (A0A1C3U7U1), GA0061103_1676 (A0A1C3U7W6), cobQ (GA0061103_6177, A0A1C3WSN5), cobD (GA0061103_6192, A0A1C3WST3)

Pathway: adenosylcobalamin biosynthesis (cofactor biosynthesis) in Martinezella multihospitum.
